Organism: Rattus norvegicus
EC: 2.4.2.7
Copies in the complex: 2

## Reactions catalysed
Guanosine monophosphate + Pyrophosphate <=> Guanine + Phosphoribosyl pyrophosphate
Adenosine monophosphate + Pyrophosphate <=> Adenine + Phosphoribosyl pyrophosphate
AICAR + Pyrophosphate <=> 5-Aminoimidazole-4-carboxamide + Phosphoribosyl pyrophosphate

## Function
Catalyzes a salvage reaction resulting in the formation of AMP, that is energically less costly than de novo synthesis.

Enzyme or complex: Adenine phosphoribosyltransferase (Aprt, UniProt P36972)